Organism: Sequoiadendron giganteum
Source: MapMan bin assignment (PLAZA 5.0)

Genes assigned to this bin (3):
- SEGI_06824
- SEGI_31957
- SEGI_22324

MapMan bin: Protein modification > cysteine disulfide formation > chloroplast > thiol-disulfide oxidoreductase (LTO1)
Identifier: 18.12.2.1
Parent bin: Protein modification > cysteine disulfide formation > chloroplast
